Organism: Chara braunii
Source: MapMan bin assignment (PLAZA 5.0)

Genes assigned to this bin (6):
CBR_g11895, CBR_g29363, CBR_g30060, CBR_g39625, CBR_g40382, CBR_g540

MapMan bin: Redox homeostasis > ascorbate-based redox regulation > ascorbate peroxidase (APX)
Identifier: 10.5.1
Parent bin: Redox homeostasis > ascorbate-based redox regulation
